# Thhalv10014069m.g targets

Organism: Eutrema salsugineum
Source: PlantRegMap
Method: promoter scan with the factor's binding motif, no further support

Genes with the motif in their promoter (572):
Thhalv10027845m.g, Thhalv10002079m.g, Thhalv10019766m.g, Thhalv10013548m.g, Thhalv10007899m.g, Thhalv10004700m.g, Thhalv10022883m.g, Thhalv10009006m.g, Thhalv10017481m.g, Thhalv10020167m.g, Thhalv10001596m.g, Thhalv10001477m.g, Thhalv10020691m.g, Thhalv10027817m.g, Thhalv10019573m.g, Thhalv10015998m.g, Thhalv10006105m.g, Thhalv10023545m.g, Thhalv10009752m.g, Thhalv10007632m.g, Thhalv10000638m.g, Thhalv10023430m.g, Thhalv10009349m.g, Thhalv10016187m.g, Thhalv10010467m.g,
Thhalv10011814m.g, Thhalv10002587m.g, Thhalv10026130m.g, Thhalv10012623m.g, Thhalv10000128m.g, Thhalv10005538m.g, Thhalv10016373m.g, Thhalv10002090m.g, Thhalv10012853m.g, Thhalv10021875m.g, Thhalv10004407m.g, Thhalv10027316m.g, Thhalv10024176m.g, Thhalv10001009m.g, Thhalv10021565m.g, Thhalv10020651m.g, Thhalv10012212m.g, Thhalv10010173m.g, Thhalv10000152m.g, Thhalv10009459m.g, Thhalv10008171m.g, Thhalv10021612m.g, Thhalv10026416m.g, Thhalv10002088m.g, Thhalv10023010m.g,
Thhalv10016716m.g, Thhalv10025299m.g, Thhalv10021729m.g, Thhalv10024489m.g, Thhalv10000967m.g, Thhalv10000161m.g, Thhalv10010300m.g, Thhalv10019877m.g, Thhalv10025600m.g, Thhalv10023096m.g, Thhalv10005929m.g, Thhalv10026434m.g, Thhalv10004174m.g, Thhalv10013264m.g, Thhalv10018145m.g, Thhalv10018523m.g, Thhalv10016742m.g, Thhalv10029269m.g, Thhalv10013042m.g, Thhalv10007492m.g, Thhalv10007700m.g, Thhalv10010353m.g, Thhalv10005732m.g, Thhalv10015542m.g, Thhalv10008935m.g,
Thhalv10014651m.g, Thhalv10013377m.g, Thhalv10012953m.g, Thhalv10011232m.g, Thhalv10011547m.g, Thhalv10011892m.g, Thhalv10006539m.g, Thhalv10012262m.g, Thhalv10019480m.g, Thhalv10000595m.g, Thhalv10004038m.g, Thhalv10000835m.g, Thhalv10019393m.g, Thhalv10022919m.g, Thhalv10008900m.g, Thhalv10025066m.g, Thhalv10020219m.g, Thhalv10027330m.g, Thhalv10027824m.g, Thhalv10004906m.g, Thhalv10015116m.g, Thhalv10017656m.g, Thhalv10022683m.g, Thhalv10008937m.g, Thhalv10015743m.g,
Thhalv10025470m.g, Thhalv10027870m.g, Thhalv10013278m.g, Thhalv10024657m.g, Thhalv10011824m.g, Thhalv10003000m.g, Thhalv10017228m.g, Thhalv10004910m.g, Thhalv10016695m.g, Thhalv10026169m.g, Thhalv10017605m.g, Thhalv10015018m.g, Thhalv10010153m.g, Thhalv10017902m.g, Thhalv10000135m.g, Thhalv10027150m.g, Thhalv10023425m.g, Thhalv10004344m.g, Thhalv10028657m.g, Thhalv10029437m.g, Thhalv10020887m.g, Thhalv10023749m.g, Thhalv10012589m.g, Thhalv10003682m.g, Thhalv10009149m.g,
Thhalv10016209m.g, Thhalv10018560m.g, Thhalv10026442m.g, Thhalv10014088m.g, Thhalv10022393m.g, Thhalv10021291m.g, Thhalv10020056m.g, Thhalv10018960m.g, Thhalv10022206m.g, Thhalv10016993m.g, Thhalv10019461m.g, Thhalv10002621m.g, Thhalv10007743m.g, Thhalv10000210m.g, Thhalv10016277m.g, Thhalv10023820m.g, Thhalv10000253m.g, Thhalv10015740m.g, Thhalv10009998m.g, Thhalv10018770m.g, Thhalv10003328m.g, Thhalv10000308m.g, Thhalv10023597m.g, Thhalv10017189m.g, Thhalv10007965m.g,
Thhalv10008807m.g, Thhalv10006903m.g, Thhalv10026428m.g, Thhalv10010825m.g, Thhalv10002124m.g, Thhalv10027169m.g, Thhalv10007507m.g, Thhalv10005408m.g, Thhalv10010076m.g, Thhalv10001426m.g, Thhalv10021053m.g, Thhalv10022713m.g, Thhalv10024804m.g, Thhalv10024569m.g, Thhalv10020037m.g, Thhalv10016590m.g, Thhalv10010238m.g, Thhalv10018694m.g, Thhalv10014380m.g, Thhalv10019500m.g, Thhalv10012523m.g, Thhalv10010719m.g, Thhalv10001639m.g, Thhalv10013444m.g, Thhalv10023797m.g,
Thhalv10015271m.g, Thhalv10016898m.g, Thhalv10008928m.g, Thhalv10014114m.g, Thhalv10028429m.g, Thhalv10014742m.g, Thhalv10027310m.g, Thhalv10012544m.g, Thhalv10010407m.g, Thhalv10007083m.g, Thhalv10027573m.g, Thhalv10006579m.g, Thhalv10001275m.g, Thhalv10026330m.g, Thhalv10011967m.g, Thhalv10002897m.g, Thhalv10011566m.g, Thhalv10000411m.g, Thhalv10013374m.g, Thhalv10027304m.g, Thhalv10018466m.g, Thhalv10024277m.g, Thhalv10024335m.g, Thhalv10021939m.g, Thhalv10000245m.g,
Thhalv10005675m.g, Thhalv10024853m.g, Thhalv10013771m.g, Thhalv10026108m.g, Thhalv10016553m.g, Thhalv10000389m.g, Thhalv10026164m.g, Thhalv10014545m.g, Thhalv10020824m.g, Thhalv10023499m.g, Thhalv10005908m.g, Thhalv10022893m.g, Thhalv10016628m.g, Thhalv10025987m.g, Thhalv10020563m.g, Thhalv10013759m.g, Thhalv10012995m.g, Thhalv10014181m.g, Thhalv10020082m.g, Thhalv10001442m.g, Thhalv10013972m.g, Thhalv10003783m.g, Thhalv10006316m.g, Thhalv10026475m.g, Thhalv10017700m.g,
Thhalv10021230m.g, Thhalv10000951m.g, Thhalv10001187m.g, Thhalv10028461m.g, Thhalv10015580m.g, Thhalv10015587m.g, Thhalv10026652m.g, Thhalv10019101m.g, Thhalv10018912m.g, Thhalv10003063m.g, Thhalv10016041m.g, Thhalv10019348m.g, Thhalv10002615m.g, Thhalv10000652m.g, Thhalv10025955m.g, Thhalv10005923m.g, Thhalv10002778m.g, Thhalv10014054m.g, Thhalv10013143m.g, Thhalv10026399m.g, Thhalv10023859m.g, Thhalv10021601m.g, Thhalv10008862m.g, Thhalv10020967m.g, Thhalv10027544m.g,
Thhalv10016175m.g, Thhalv10009067m.g, Thhalv10020987m.g, Thhalv10006855m.g, Thhalv10013765m.g, Thhalv10015930m.g, Thhalv10000635m.g, Thhalv10027680m.g, Thhalv10006176m.g, Thhalv10021728m.g, Thhalv10016381m.g, Thhalv10008841m.g, Thhalv10015532m.g, Thhalv10003028m.g, Thhalv10015357m.g, Thhalv10008788m.g, Thhalv10010540m.g, Thhalv10025854m.g, Thhalv10002070m.g, Thhalv10013024m.g, Thhalv10004875m.g, Thhalv10014415m.g, Thhalv10012640m.g, Thhalv10016023m.g, Thhalv10005028m.g,
Thhalv10009943m.g, Thhalv10027464m.g, Thhalv10026792m.g, Thhalv10015028m.g, Thhalv10013728m.g, Thhalv10015364m.g, Thhalv10027850m.g, Thhalv10026996m.g, Thhalv10014336m.g, Thhalv10008303m.g, Thhalv10000485m.g, Thhalv10028783m.g, Thhalv10006146m.g, Thhalv10014876m.g, Thhalv10004997m.g, Thhalv10008191m.g, Thhalv10002490m.g, Thhalv10005856m.g, Thhalv10003068m.g, Thhalv10000225m.g, Thhalv10026019m.g, Thhalv10013221m.g, Thhalv10017733m.g, Thhalv10023313m.g, Thhalv10009794m.g,
Thhalv10009995m.g, Thhalv10003930m.g, Thhalv10000359m.g, Thhalv10021225m.g, Thhalv10017914m.g, Thhalv10004883m.g, Thhalv10026521m.g, Thhalv10006136m.g, Thhalv10021895m.g, Thhalv10024842m.g, Thhalv10012573m.g, Thhalv10003912m.g, Thhalv10012200m.g, Thhalv10014573m.g, Thhalv10028252m.g, Thhalv10008616m.g, Thhalv10001945m.g, Thhalv10003534m.g, Thhalv10026826m.g, Thhalv10027107m.g, Thhalv10019118m.g, Thhalv10017674m.g, Thhalv10009648m.g, Thhalv10020481m.g, Thhalv10013482m.g,
Thhalv10000840m.g, Thhalv10007287m.g, Thhalv10012115m.g, Thhalv10005066m.g, Thhalv10023102m.g, Thhalv10008042m.g, Thhalv10022461m.g, Thhalv10007794m.g, Thhalv10016856m.g, Thhalv10016625m.g, Thhalv10013057m.g, Thhalv10013668m.g, Thhalv10018284m.g, Thhalv10013179m.g, Thhalv10028377m.g, Thhalv10009508m.g, Thhalv10014045m.g, Thhalv10026440m.g, Thhalv10003108m.g, Thhalv10023627m.g, Thhalv10019067m.g, Thhalv10023074m.g, Thhalv10022598m.g, Thhalv10019116m.g, Thhalv10002285m.g,
Thhalv10001166m.g, Thhalv10011528m.g, Thhalv10008894m.g, Thhalv10021599m.g, Thhalv10004996m.g, Thhalv10029145m.g, Thhalv10004330m.g, Thhalv10000732m.g, Thhalv10019384m.g, Thhalv10002331m.g, Thhalv10009546m.g, Thhalv10002682m.g, Thhalv10023873m.g, Thhalv10009485m.g, Thhalv10015441m.g, Thhalv10019166m.g, Thhalv10001874m.g, Thhalv10011756m.g, Thhalv10014661m.g, Thhalv10024762m.g, Thhalv10014532m.g, Thhalv10024225m.g, Thhalv10028959m.g, Thhalv10000821m.g, Thhalv10026819m.g,
Thhalv10009602m.g, Thhalv10021068m.g, Thhalv10017248m.g, Thhalv10023616m.g, Thhalv10017056m.g, Thhalv10013320m.g, Thhalv10020013m.g, Thhalv10012866m.g, Thhalv10020288m.g, Thhalv10014359m.g, Thhalv10023005m.g, Thhalv10004326m.g, Thhalv10010075m.g, Thhalv10014816m.g, Thhalv10024216m.g, Thhalv10026081m.g, Thhalv10022689m.g, Thhalv10029038m.g, Thhalv10000942m.g, Thhalv10015031m.g, Thhalv10009117m.g, Thhalv10014330m.g, Thhalv10019717m.g, Thhalv10027704m.g, Thhalv10004882m.g,
Thhalv10011438m.g, Thhalv10023798m.g, Thhalv10003885m.g, Thhalv10015962m.g, Thhalv10028620m.g, Thhalv10009825m.g, Thhalv10011738m.g, Thhalv10004056m.g, Thhalv10000408m.g, Thhalv10017116m.g, Thhalv10016406m.g, Thhalv10003254m.g, Thhalv10011316m.g, Thhalv10001180m.g, Thhalv10020268m.g, Thhalv10010980m.g, Thhalv10001309m.g, Thhalv10018247m.g, Thhalv10015455m.g, Thhalv10016000m.g, Thhalv10019955m.g, Thhalv10027004m.g, Thhalv10005189m.g, Thhalv10013907m.g, Thhalv10005559m.g,
Thhalv10007576m.g, Thhalv10018503m.g, Thhalv10011183m.g, Thhalv10010286m.g, Thhalv10020847m.g, Thhalv10011371m.g, Thhalv10007095m.g, Thhalv10026514m.g, Thhalv10027315m.g, Thhalv10027562m.g, Thhalv10010026m.g, Thhalv10012000m.g, Thhalv10002190m.g, Thhalv10026941m.g, Thhalv10020761m.g, Thhalv10010652m.g, Thhalv10001548m.g, Thhalv10008428m.g, Thhalv10006465m.g, Thhalv10015614m.g, Thhalv10018918m.g, Thhalv10017199m.g, Thhalv10013010m.g, Thhalv10017346m.g, Thhalv10007694m.g,
Thhalv10016193m.g, Thhalv10021355m.g, Thhalv10004015m.g, Thhalv10026719m.g, Thhalv10026316m.g, Thhalv10017309m.g, Thhalv10002602m.g, Thhalv10025538m.g, Thhalv10018747m.g, Thhalv10022977m.g, Thhalv10009625m.g, Thhalv10028658m.g, Thhalv10022809m.g, Thhalv10001001m.g, Thhalv10004269m.g, Thhalv10024220m.g, Thhalv10025217m.g, Thhalv10003590m.g, Thhalv10007795m.g, Thhalv10024451m.g, Thhalv10011204m.g, Thhalv10005844m.g, Thhalv10007889m.g, Thhalv10017781m.g, Thhalv10017125m.g,
Thhalv10022214m.g, Thhalv10028158m.g, Thhalv10025460m.g, Thhalv10010025m.g, Thhalv10018485m.g, Thhalv10014142m.g, Thhalv10009422m.g, Thhalv10020343m.g, Thhalv10007988m.g, Thhalv10009372m.g, Thhalv10020852m.g, Thhalv10015341m.g, Thhalv10000599m.g, Thhalv10026141m.g, Thhalv10000024m.g, Thhalv10010741m.g, Thhalv10029368m.g, Thhalv10010653m.g, Thhalv10027097m.g, Thhalv10016216m.g, Thhalv10019244m.g, Thhalv10018716m.g, Thhalv10018292m.g, Thhalv10000901m.g, Thhalv10008080m.g,
Thhalv10013021m.g, Thhalv10005317m.g, Thhalv10015178m.g, Thhalv10016293m.g, Thhalv10025735m.g, Thhalv10012090m.g, Thhalv10002586m.g, Thhalv10002484m.g, Thhalv10026853m.g, Thhalv10022515m.g, Thhalv10016412m.g, Thhalv10000711m.g, Thhalv10013055m.g, Thhalv10011118m.g, Thhalv10000795m.g, Thhalv10007454m.g, Thhalv10017099m.g, Thhalv10017290m.g, Thhalv10021396m.g, Thhalv10023667m.g, Thhalv10000998m.g, Thhalv10015899m.g, Thhalv10010481m.g, Thhalv10029256m.g, Thhalv10001833m.g,
Thhalv10023084m.g, Thhalv10010545m.g, Thhalv10026788m.g, Thhalv10008591m.g, Thhalv10021048m.g, Thhalv10003221m.g, Thhalv10023896m.g, Thhalv10009828m.g, Thhalv10013645m.g, Thhalv10010871m.g, Thhalv10014884m.g, Thhalv10010497m.g, Thhalv10001991m.g, Thhalv10008035m.g, Thhalv10021232m.g, Thhalv10016143m.g, Thhalv10007300m.g, Thhalv10028668m.g, Thhalv10029358m.g, Thhalv10028522m.g, Thhalv10015753m.g, Thhalv10015334m.g, Thhalv10015660m.g, Thhalv10018328m.g, Thhalv10025255m.g,
Thhalv10008639m.g, Thhalv10011041m.g, Thhalv10008633m.g, Thhalv10028855m.g, Thhalv10000928m.g, Thhalv10010462m.g, Thhalv10013033m.g, Thhalv10012582m.g, Thhalv10016591m.g, Thhalv10000282m.g, Thhalv10008154m.g, Thhalv10026255m.g, Thhalv10006652m.g, Thhalv10002639m.g, Thhalv10027572m.g, Thhalv10021233m.g, Thhalv10004315m.g, Thhalv10024435m.g, Thhalv10020665m.g, Thhalv10027418m.g, Thhalv10015228m.g, Thhalv10015235m.g
